Spermidine biosynthesis in Sorangium cellulosum So ce56

Class: Amine and polyamine biosynthesis. Proteins placed by automatic annotation (unreviewed entries).

Sub-pathway: spermidine from putrescine
Step 1 of 1: spermidine synthase (EC 2.5.1.16). Genes: speE1 (sce2786, A9GB22)
  S-adenosyl 3-(methylsulfanyl)propylamine + putrescine = S-methyl-5'-thioadenosine + spermidine + H(+) [RHEA:12721]
